Pentose phosphate pathway in Pseudoalteromonas ruthenica CP76
Subsystem of EMBL GEMs Pseudoalteromonas ruthenica CP76, a genome-scale metabolic model of Pseudoalteromonas ruthenica CP76. It holds 14 reactions and 11 genes.
The model file names no subsystems; reactions are grouped by the subsystem or pathway that their identifiers have in BiGG, VMH, KEGG or MetaCyc, so a group may be only a fragment of its pathway.

reaction | equation | compartment | EC | gene rule | PMID
Glucose 6-phosphate dehydrogenase | D-Glucose 6-phosphate + NADP+ ⇌ 6-phospho-D-glucono-1,5-lactone + H+ + NADPH | cytosol | 1.1.1.49 | zwf [WP_022946149_1] | -
6-phosphogluconolactonase | 6-phospho-D-glucono-1,5-lactone + H2O → 6-Phospho-D-gluconate + H+ | cytosol | 3.1.1.31 | WP_022946150.1 | -
6-phosphogluconate dehydratase | 6-Phospho-D-gluconate → 2-Dehydro-3-deoxy-D-gluconate 6-phosphate + H2O | cytosol | 4.2.1.12 | WP_022945106.1 | -
2-dehydro-3-deoxy-phosphogluconate aldolase | 2-Dehydro-3-deoxy-D-gluconate 6-phosphate → Glyceraldehyde 3-phosphate + Pyruvate | cytosol | 4.1.2.55 | WP_022945107.1 | -
Transaldolase | Glyceraldehyde 3-phosphate + Sedoheptulose 7-phosphate ⇌ D-Erythrose 4-phosphate + D-Fructose 6-phosphate | cytosol | 2.2.1.2 | WP_022943434.1 or WP_022944822.1 | -
Sedoheptulose 1,7-bisphosphate D-glyceraldehyde-3-phosphate-lyase | Sedoheptulose 1,7-bisphosphate ⇌ Dihydroxyacetone phosphate + D-Erythrose 4-phosphate | cytosol | 4.1.2.13 | - | -
Transketolase | D-Erythrose 4-phosphate + D-Xylulose 5-phosphate ⇌ D-Fructose 6-phosphate + Glyceraldehyde 3-phosphate | cytosol | 2.2.1.1 | WP_022943374.1 | -
Transketolase | Alpha-D-Ribose 5-phosphate + D-Xylulose 5-phosphate ⇌ Glyceraldehyde 3-phosphate + Sedoheptulose 7-phosphate | cytosol | 2.2.1.1 | WP_022943374.1 | -
Phosphofructokinase (s7p) | ATP + Sedoheptulose 7-phosphate → ADP + H+ + Sedoheptulose 1,7-bisphosphate | cytosol | 2.7.1.11 | ACXAEG_RS07370 [WP_022946598_1] | -
Phosphogluconate dehydrogenase | 6-Phospho-D-gluconate + NADP+ → CO2 + NADPH + D-Ribulose 5-phosphate | cytosol | 1.1.1.44 | WP_022946600.1 | -
Ribulose 5-phosphate 3-epimerase | D-Ribulose 5-phosphate ⇌ D-Xylulose 5-phosphate | cytosol | 5.1.3.1 | WP_022945583.1 | -
Ribose-5-phosphate isomerase | Alpha-D-Ribose 5-phosphate ⇌ D-Ribulose 5-phosphate | cytosol | 5.3.1.6 | rpiA [WP_022944595_1] | -
Glucose 6 phosphate isomerase | D-Glucose 6-phosphate ⇌ Beta D glucose 6 phosphate | cytosol | 5.3.1.9 | - | -
Beta-D-Glucose-6-phosphate NADP+ 1-oxoreductase | NADP+ + Beta D glucose 6 phosphate → 6-phospho-D-glucono-1,5-lactone + H+ + NADPH | cytosol | 1.1.1.49 | zwf [WP_022946149_1] | -